Organism: Corynebacterium flavescens. Proteins placed by automatic annotation (unreviewed entries).

Sub-pathway: protein N(6)-(lipoyl)lysine from octanoyl-[acyl-carrier-protein]
Step 1 of 2: lipoyl(octanoyl) transferase (EC 2.3.1.181). Genes: lipB (CFLV_08490, A0A1L7CN31)
  octanoyl-[ACP] + L-lysyl-[protein] = N(6)-octanoyl-L-lysyl-[protein] + holo-[ACP] + H(+) [RHEA:17665]
Step 2 of 2: lipoyl synthase (EC 2.8.1.8). Genes: lipA (CFLV_08495, A0A1L7CMZ0)
  [[Fe-S] cluster scaffold protein carrying a second [4Fe-4S](2+) cluster] + N(6)-octanoyl-L-lysyl-[protein] + 2 oxidized [2Fe-2S]-[ferredoxin] + 2 S-adenosyl-L-methionine + 4 H(+) = [[Fe-S] cluster scaffold protein] + N(6)-[(R)-dihydrolipoyl]-L-lysyl-[protein] + 4 Fe(3+) + 2 hydrogen sulfide + 2 5'-deoxyadenosine + 2 L-methionine + 2 reduced [2Fe-2S]-[ferredoxin] [RHEA:16585]

Pathway: protein lipoylation via endogenous pathway (protein modification) in Corynebacterium flavescens.
